D-alanine biosynthesis in Streptomyces pactum

Class: Amino-acid biosynthesis. Proteins placed by automatic annotation (unreviewed entries).

Sub-pathway: D-alanine from L-alanine
Step 1 of 1: alanine racemase (EC 5.1.1.1). Genes: B1H29_14785 (A0A1S6J8E6)
  L-alanine = D-alanine [RHEA:20249]
